Ethanolamine degradation in Pseudooceanicola albus

Class: Amine and polyamine degradation. Proteins placed by automatic annotation (unreviewed entries).

Member: ethanolamine ammonia-lyase (EC 4.3.1.7). Genes: eutC (GR170_06040, A0A6L7G1Q2), eutB (GR170_06045, A0A6L7G1T6), eutC (GR170_13420, A0A6L7G3A8), eutB (GR170_17375, A0A6L7G7N1), eutC (GR170_17380, A0A6L7G7T6), eutB (GR170_13415, A0A6L7G825)
  ethanolamine = acetaldehyde + NH4(+) [RHEA:15313]
